Pathway: Glycosaminoglycan biosynthesis - keratan sulfate - Paralichthys olivaceus (Japanese flounder)
KEGG pathway pov00533
Organism: Paralichthys olivaceus (Japanese flounder) (Eukaryotes > Animals > Fishes > other Teleostei)
Projected from a reference pathway through KEGG orthologs, so not all of it need apply to this organism.
Class: Metabolism > Glycan biosynthesis and metabolism

Keratan sulfate (KS) is a glycosaminoglycan with the basic disaccharide unit of N-acetyllactosamine, Gal(b1-4)GlcNAc(b1-3), with sulfate esters at C-6 of GlcNAc and Gal residues. There are two types of KS distinguished by the protein linkage: type I for N-linked via the N-glycan core structure and type II for O-linked via the O-glycan core 2 structure.

Genes
* fut8b (109636150): glycoprotein 6-alpha-L-fucosyltransferase [K00717; EC 2.4.1.68]
* st3gal1 (109631673): beta-galactoside alpha-2,3-sialyltransferase (sialyltransferase 4A) [K00780; EC 2.4.3.2, 2.4.3.4]
* st3gal3b (109644729): CMP-N-acetylneuraminate-beta-1,4-galactoside alpha-2,3-sialyltransferase-like isoform X1 [K00781; EC 2.4.3.6]
* chst1 (109637187): carbohydrate sulfotransferase 1 [K01022; EC 2.8.2.21]
* st3gal2 (109640527): beta-galactoside alpha-2,3-sialyltransferase (sialyltransferase 4B) [K03368; EC 2.4.3.2, 2.4.3.4]
* chst2b (109629605): carbohydrate 6-sulfotransferase 2 [K04745; EC 2.8.2.-]
* 109629466: beta-1,4-galactosyltransferase 2-like [K07966; EC 2.4.1.22, 2.4.1.90, 2.4.1.38, 2.4.1.-]
* b4galt2 (109647156): beta-1,4-galactosyltransferase 2 isoform X1 [K07967; EC 2.4.1.22, 2.4.1.90, 2.4.1.38, 2.4.1.-]
* b4galt4 (109628818): beta-1,4-galactosyltransferase 4 [K07969; EC 2.4.1.90, 2.4.1.275, 2.4.1.-]
* b3gnt7l (109630725): beta-1,3-N-acetylglucosaminyltransferase 7 [K09664; EC 2.4.1.-]
* b3gnt7 (109636549): beta-1,3-N-acetylglucosaminyltransferase 7 [K09664; EC 2.4.1.-]
